Mlh1
Organism: Rattus norvegicus (translated from human by orthology)
Identifier: A0A0G2K2L0

Regulation collected from pathway and interaction resources:
1. A6J4J4 acts on Mlh1 [PhosphoSite, SPIKE, iPTMnet; PMID 21864706, 10783165]
2. E2f4 activates Mlh1 [ACSN, SPIKE; PMID 11799067, 18319725]
3. Abl1 activates Mlh1 [SIGNOR; PMID 36338985]
4. Casp3 (Caspase-3) activates Mlh1 [HPRD, Wang; PMID 15087450]
5. Csnk2a1 (Casein kinase II subunit alpha) acts on Mlh1 [PhosphoSite; PMID 30136313]
6. Tp53 (Cellular tumor antigen p53) activates Mlh1 [SPIKE, Wang; PMID 15781865]
7. Signalling regulators without a cited paper, each acts on Mlh1: Atr [iPTMnet]
8. Signalling regulators without a cited paper, each inhibits Mlh1: Bhlhe41 [Wang]
9. A6IUK8 induces transcription of Mlh1 [ExTRI, HTRIdb; PMID 11309270, 18829110, 21245298]
10. Bhlhe41 represses transcription of Mlh1 [ExTRI, GEREDB, TRRUST, DoRothEA confidence D; PMID 18345027, 24165159]
11. Tp53 (Cellular tumor antigen p53) induces transcription of Mlh1 [ARACNe-GTEx, DoRothEA-A, DoRothEA-reviews, SIGNOR, DoRothEA confidence A; PMID 15781865, 18431400]
12. Wt1 represses transcription of Mlh1 [ExTRI, GOA; PMID 18829110, 23042785]
13. A0A0G2JSI8 regulates transcription of Mlh1 [HTRIdb; PMID 20610535]
14. A6HQV2 represses transcription of Mlh1 [ExTRI, NTNU.Curated; PMID 24165159]
15. Brip1 regulates transcription of Mlh1 [TRRUST; PMID 24351291]
16. Cebpz represses transcription of Mlh1 [DoRothEA-A, HTRI, HTRIdb, TRRUST, DoRothEA confidence A; PMID 11704838]
17. Dnmt3a (DNA (cytosine-5)-methyltransferase 3A) represses transcription of Mlh1 [GOA; PMID 23042785]
18. E2f4 induces transcription of Mlh1 [DoRothEA-A, HTRIdb, PAZAR, RegNetwork, TRED, DoRothEA confidence A; PMID 17531812]
19. Gli2 represses transcription of Mlh1 [ExTRI, NTNU.Curated; PMID 24165159]
20. Hoxa5 induces transcription of Mlh1 [ExTRI, HTRI, HTRIdb, JASPAR, PAZAR, TFactS, DoRothEA confidence C; PMID 16756717]
21. Mafg (Transcription factor MafG) induces transcription of Mlh1 [TRRUST, DoRothEA confidence D; PMID 25219500]
22. Binding partners, no direction known: A0A8I6A0U3 [IntAct, Lit-BM-17; PMID 20706999]; A0A8I6GC30 [HINT, HuRI, IntAct; PMID 25910212, 27229929, 32296183]; A0A8I6GE34 [HINT, HuRI, IntAct; PMID 25910212, 27229929]; A6HJD2 [HINT, HPRD; PMID 16786532, 21240188, 34591612, 10783165]; A6JE18 [BioGRID, HINT, HPRD, IntAct, Lit-BM-17; PMID 24443562, 11292842, 27229929, 33961781, 10615123]; A6JIT0 [Lit-BM-17, SPIKE; PMID 19703417]; Actg1 [IntAct, Lit-BM-17; PMID 20706999]; Ap2b1 [HINT, HPRD, HuRI, IntAct, SPIKE; PMID 25910212, 16189514, 27107012, 32296183]; Blm [ELM, HINT, HPRD, Lit-BM-17, SPIKE; PMID 19015241, 11325959, 11470874, 11691925, 21466675, 10783165, 12724401, 16876111]; Brip1 [BioGRID, HINT, IntAct, Lit-BM-17, SPIKE; PMID 24966277, 17581638, 22792074, 23585563, 25502805, 33961781, 34591612, 17148452, 20173781, 20978114, 19022408]; Cby2 [HINT, HuRI, IntAct; PMID 25910212, 21516116, 25416956, 27107012, 29892012, 31515488, 32296183]; Cdca7l [HINT, HuRI, IntAct; PMID 27229929, 32296183]; Cdkl5 [HuRI, IntAct; PMID 21653829, 32296183]; Ctsb [IntAct, Lit-BM-17; PMID 20706999]; Des [IntAct, Lit-BM-17; PMID 20706999]; Exo1 [ELM, HINT, HPRD, Lit-BM-17, SPIKE; PMID 19015241, 11427529, 11429708, 12810663, 14676842, 21533173, 22222486, 32814904, 17148452, 16189514, 18157157]; F1LR29 [HPRD, HuRI, IntAct, SPIKE; PMID 16189514, 29892012, 31515488, 32296183]; F7F4Z2 [HuRI, IntAct; PMID 25416956, 29892012, 31515488, 32296183]; Fan1 [HINT, HuRI, SPIKE; PMID 26496610, 33961781, 17148452]; Magea10 [HINT, HuRI, IntAct; PMID 25910212, 27229929, 32296183]; Mbd4 [BioGRID, HINT, HPRD, HuRI, Lit-BM-17, SPIKE; PMID 31476572, 10097147, 25358258, 16189514]; Mcm9 [HINT, IntAct; PMID 26300262, 33961781]; Msh2 [BioGRID, Lit-BM-17; PMID 11948175, 10748159, 10783165, 12799449, 25241761]; Msh4 [HINT, HPRD, SPIKE; PMID 10928988, 32814904, 16189514]; Myc [HPRD, Lit-BM-17; PMID 12584560]; Myog [HINT, HuRI, IntAct; PMID 25910212, 25416956, 29892012, 31515488, 32296183]; Pcna [BioGRID, HINT; PMID 16546997, 15225546, 28439008, 32814904]; Pms1 [BioGRID, HINT, HPRD, IntAct, Lit-BM-17, SPIKE; PMID 20004149, 10748105, 11292842, 25502805, 33961781, 34591612, 10748159, 17148452, 26496610, 16189514, 19022408]; Radx [HINT, HuRI, IntAct; PMID 27229929, 21516116, 25416956, 31515488, 32296183]; Sptan1 [IntAct, Lit-BM-17; PMID 20706999]
23. Binding partners, no direction known: Tasor2 [HINT, HuRI, IntAct; PMID 25910212, 32296183]; Tle5 [HINT, HuRI; PMID 27229929]; Trim29 [HPRD, SPIKE; PMID 16189514]; Ubox5 [HINT, HPRD, HuRI, IntAct, SPIKE; PMID 27229929, 16189514, 29892012, 31515488, 32296183]